Organism: Lacimicrobium alkaliphilum YelD216, genome GCF_001466725.1 (Gammaproteobacteria); 4 of 7 orthologous groups of one pathway present.

- PncA, Ureidoacrylate amidohydrolase (COG1335; EC 3.5.1.110): AT746_RS03725 (WP_062476614.1, 253 aa), AT746_RS07455 (WP_062478553.1, 208 aa), AT746_RS11405 (WP_062480405.1, 181 aa)
  (1) (Z)-3-ureidoacrylate + H2O + H(+) = (Z)-3-aminoacrylate + NH4(+) + CO2. (2) (Z)-2-methylureidoacrylate + H2O + H(+) = (Z)-2-methylaminoacrylate + NH4(+) + CO2
- RidA, Enamine deaminase RidA (COG0251; EC 3.5.99.10): AT746_RS01270 (WP_062475354.1, 145 aa), AT746_RS01820 (WP_062475641.1, 128 aa), AT746_RS02080 (WP_062475775.1, 128 aa)
  (1) 2-iminobutanoate + H2O = 2-oxobutanoate + NH4(+). (2) 2-iminopropanoate + H2O = pyruvate + NH4(+)
- NfnB, Malonic semialdehyde reductase (COG0778; EC 1.1.1.298): AT746_RS01390 (WP_082633105.1, 223 aa), AT746_RS09905 (WP_062479854.1, 184 aa)
  3-hydroxypropanoate + NADP(+) = 3-oxopropanoate + NADPH + H(+)
- YdfG, 3-hydroxy acid dehydrogenase (COG4221; 1.1.1.298;EC 1.1.1.381): AT746_RS14410 (WP_062481472.1, 224 aa)
  3-hydroxypropanoate + NADP(+) = 3-oxopropanoate + NADPH + H(+); L-allo-threonine + NADP(+) = aminoacetone + CO2 + NADPH
Not found in this genome: SsuD (COG2141), RutF (COG1853), UraA (COG2233)

Pathway or system: Pyrimidine degradation.
